Glycerophospholipid metabolism - Natrarchaeobaculum sulfurireducens AArc-Mg
KEGG pathway nag00564
Organism: Natrarchaeobaculum sulfurireducens AArc-Mg (Prokaryotes > Archaea > Methanobacteriota > Natrarchaeobaculum)
Projected from a reference pathway through KEGG orthologs, so not all of it need apply to this organism.
Class: Metabolism > Lipid metabolism

Phosphatidylcholine (PC) biosynthesis, PE => PC (module M00091, complete in this genome)
Step 1: Phosphatidylethanolamine => Phosphatidyl-N-methylethanolamine. S-Adenosyl-L-methionine + Phosphatidylethanolamine <=> S-Adenosyl-L-homocysteine + Phosphatidyl-N-methylethanolamine (R02056, EC 2.1.1.17). Catalysed by phosphatidylethanolamine/phosphatidyl-N-methylethanolamine N-methyltransferase: AArcMg_1118.
Step 2: Phosphatidyl-N-methylethanolamine => Phosphatidyl-N-dimethylethanolamine. S-Adenosyl-L-methionine + Phosphatidyl-N-methylethanolamine <=> S-Adenosyl-L-homocysteine + Phosphatidyl-N-dimethylethanolamine (R03424, EC 2.1.1.71). Catalysed by phosphatidylethanolamine/phosphatidyl-N-methylethanolamine N-methyltransferase: AArcMg_1118.
Step 3: Phosphatidyl-N-dimethylethanolamine => Phosphatidylcholine. S-Adenosyl-L-methionine + Phosphatidyl-N-dimethylethanolamine <=> S-Adenosyl-L-homocysteine + Phosphatidylcholine (R01320, EC 2.1.1.71). Catalysed by phosphatidylethanolamine/phosphatidyl-N-methylethanolamine N-methyltransferase: AArcMg_1118.

Further reactions
- Phosphatidylserine => Phosphatidylethanolamine. Phosphatidylserine <=> Phosphatidylethanolamine + CO2 (R02055, EC 4.1.1.65). Catalysed by phosphatidylserine decarboxylase: AArcMg_2538.
- sn-Glycero-3-phosphocholine => sn-Glycerol 3-phosphate + Choline. sn-Glycero-3-phosphocholine + H2O <=> Choline + sn-Glycerol 3-phosphate (R01030, EC 3.1.4.46). Catalysed by glycerophosphoryl diester phosphodiesterase: AArcMg_0358, AArcMg_1594.
- Glycerone phosphate => sn-Glycerol 1-phosphate. sn-Glycerol 1-phosphate + NAD+ <=> Glycerone phosphate + NADH + H+ (R05679, EC 1.1.1.261). Catalysed by glycerol-1-phosphate dehydrogenase [NAD(P)+]: AArcMg_1531.
- sn-Glycerol 1-phosphate => 3-(O-Geranylgeranyl)-sn-glycerol 1-phosphate. Geranylgeranyl diphosphate + sn-Glycerol 1-phosphate <=> Diphosphate + 3-(O-Geranylgeranyl)-sn-glycerol 1-phosphate (R04158, EC 2.5.1.41). Catalysed by phosphoglycerol geranylgeranyltransferase: AArcMg_0535, AArcMg_0918.
- 3-(O-Geranylgeranyl)-sn-glycerol 1-phosphate => 2,3-Bis-(O-geranylgeranyl)-sn-glycerol 1-phosphate. Geranylgeranyl diphosphate + 3-(O-Geranylgeranyl)-sn-glycerol 1-phosphate <=> Diphosphate + 2,3-Bis-(O-geranylgeranyl)-sn-glycerol 1-phosphate (R04520, EC 2.5.1.42). Catalysed by geranylgeranylglycerol-phosphate geranylgeranyltransferase: AArcMg_1437.
- 2,3-Bis-(O-geranylgeranyl)-sn-glycerol 1-phosphate => CDP-2,3-bis-(O-geranylgeranyl)-sn-glycerol. CTP + 2,3-Bis-(O-geranylgeranyl)-sn-glycerol 1-phosphate <=> Diphosphate + CDP-2,3-bis-(O-geranylgeranyl)-sn-glycerol (R08966, EC 2.7.7.67). Catalysed by CDP-2,3-bis-(O-geranylgeranyl)-sn-glycerol synthase: AArcMg_2879.
- CDP-2,3-bis-(O-geranylgeranyl)-sn-glycerol => 2,3-Bis-(O-geranylgeranyl)-sn-glycero-1-phospho-L-serine. CDP-2,3-bis-(O-geranylgeranyl)-sn-glycerol + L-Serine <=> CMP + 2,3-Bis-(O-geranylgeranyl)-sn-glycero-1-phospho-L-serine (R10255, EC 2.7.8.38). Catalysed by archaetidylserine synthase: AArcMg_1128.
- 2,3-Bis-(O-geranylgeranyl)-sn-glycerol 1-phosphate => 2,3-Bis-(O-phytanyl)-sn-glycerol 1-phosphate. 2,3-Bis-(O-phytanyl)-sn-glycerol 1-phosphate + 8 NAD+ <=> 2,3-Bis-(O-geranylgeranyl)-sn-glycerol 1-phosphate + 8 NADH + 8 H+ (R10325, EC 1.3.1.101). Catalysed by digeranylgeranylglycerophospholipid reductase: AArcMg_1023, AArcMg_2971, AArcMg_3119.
- 2,3-Bis-(O-geranylgeranyl)-sn-glycerol 1-phosphate => 2,3-Bis-(O-phytanyl)-sn-glycerol 1-phosphate. 2,3-Bis-(O-phytanyl)-sn-glycerol 1-phosphate + 8 NADP+ <=> 2,3-Bis-(O-geranylgeranyl)-sn-glycerol 1-phosphate + 8 NADPH + 8 H+ (R10326, EC 1.3.1.101). Catalysed by digeranylgeranylglycerophospholipid reductase: AArcMg_1023, AArcMg_2971, AArcMg_3119.
- 2,3-Bis-(O-geranylgeranyl)-sn-glycerol 1-phosphate => 2,3-Bis-(O-phytanyl)-sn-glycerol 1-phosphate. 2,3-Bis-(O-phytanyl)-sn-glycerol 1-phosphate + Acceptor <=> 2,3-Bis-(O-geranylgeranyl)-sn-glycerol 1-phosphate + Reduced acceptor (R10331, EC 1.3.7.11). Catalysed by digeranylgeranylglycerophospholipid reductase: AArcMg_1023, AArcMg_2971, AArcMg_3119.
- Glycerone phosphate => sn-Glycerol 1-phosphate. sn-Glycerol 1-phosphate + NADP+ <=> Glycerone phosphate + NADPH + H+ (R05680, EC 1.1.1.261). Catalysed by glycerol-1-phosphate dehydrogenase [NAD(P)+]: AArcMg_1531.
- sn-Glycerol 3-phosphate <=> Glycerone phosphate. sn-Glycerol 3-phosphate + FAD <=> Glycerone phosphate + FADH2 (R00848, EC 1.1.5.3). Catalysed by glycerol-3-phosphate dehydrogenase: AArcMg_2907; glycerol-3-phosphate dehydrogenase subunit B: AArcMg_2908; glycerol-3-phosphate dehydrogenase subunit C: AArcMg_2909.
- sn-Glycero-3-phosphoethanolamine => Ethanolamine + sn-Glycerol 3-phosphate. sn-Glycero-3-phosphoethanolamine + H2O <=> Ethanolamine + sn-Glycerol 3-phosphate (R01470, EC 3.1.4.46). Catalysed by glycerophosphoryl diester phosphodiesterase: AArcMg_0358, AArcMg_1594.
- CDP-diacylglycerol => Phosphatidylglycerophosphate. CDP-diacylglycerol + sn-Glycerol 3-phosphate <=> CMP + Phosphatidylglycerophosphate (R01801, EC 2.7.8.5). Catalysed by CDP-diacylglycerol---glycerol-3-phosphate 3-phosphatidyltransferase: AArcMg_0440.
- Phosphatidylglycerol => Cardiolipin. 2 Phosphatidylglycerol <=> Cardiolipin + Glycerol (R07390, EC 2.7.8.-). Catalysed by cardiolipin synthase A/B: AArcMg_1132.

Modules complete in this genome
- Phosphatidylcholine (PC) biosynthesis, PE => PC (M00091)
